L-valine biosynthesis in Aspergillus saccharolyticus JOP 1030-1

Class: Amino-acid biosynthesis. Proteins placed by automatic annotation (unreviewed entries).

Sub-pathway: L-valine from pyruvate
Step 1 of 4: acetolactate synthase (EC 2.2.1.6). Genes: BP01DRAFT_405215 (A0A318Z4K7), BP01DRAFT_376203 (A0A318ZFZ6), BP01DRAFT_101806 (A0A318ZTC2)
  2 pyruvate + H(+) = (2S)-2-acetolactate + CO2 [RHEA:25249]
Step 2 of 4: ketol-acid reductoisomerase (NADP(+)) (EC 1.1.1.86); ketol-acid reductoisomerase [NAD(P)(+)] (EC 1.1.1.383). Genes: BP01DRAFT_353772 (A0A318ZX15)
  (2R)-2,3-dihydroxy-3-methylbutanoate + NADP(+) = (2S)-2-acetolactate + NADPH + H(+) [RHEA:22068]
  (2R,3R)-2,3-dihydroxy-3-methylpentanoate + NADP(+) = (S)-2-ethyl-2-hydroxy-3-oxobutanoate + NADPH + H(+) [RHEA:13493]
Step 3 of 4: dihydroxy-acid dehydratase (EC 4.2.1.9). Genes: BP01DRAFT_345264 (A0A318ZHU7), BP01DRAFT_337781 (A0A318ZPU0)
  (2R,3R)-2,3-dihydroxy-3-methylpentanoate = (S)-3-methyl-2-oxopentanoate + H2O [RHEA:27694]
  (2R)-2,3-dihydroxy-3-methylbutanoate = 3-methyl-2-oxobutanoate + H2O [RHEA:24809]

Not placed at a step:
Other members. Genes: BP01DRAFT_354676 (A0A318ZIS2)
